MapMan bin: Protein modification > lipidation > protein S-acylation > protein S-acyltransferase *(PAT10)
Species: Solanum tuberosum
Database: MapMan bin assignment (Mercator4 v7, UniTato)
Identifier: 18.3.4.4
Parent bin: Protein modification > lipidation > protein S-acylation

Genes assigned to this bin (2):
- Soltu.DM.02G005420
- Soltu.DM.02G023150
